A KEGG organism pathway
Organism: Spongiibacter sp. IMCC21906 (Prokaryotes > Bacteria > other Gammaproteobacteria > Spongiibacter)
Projected from a reference pathway through KEGG orthologs, so not all of it need apply to this organism.

[Interactions and regulation (reference wiring, genes placed by orthology)]
IMCC21906_01240 [MMAB] activates Cob(II)alamin by binding.
Cobamide coenzyme activates IMCC21906_01980 [MUT].
Cobamide coenzyme binds IMCC21906_01981 [MMAA].
IMCC21906_01981 [MMAA] binds IMCC21906_01980 [MUT].

[Genes]
IMCC21906_01240: ATP:cob(I)alamin adenosyltransferase [K00798; EC 2.5.1.17]
IMCC21906_01981: LAO/AO transport system ATPase [K07588; EC 3.6.5.-]
IMCC21906_01980: methylmalonyl-CoA mutase [K01847; EC 5.4.99.2]
IMCC21906_02125: methionine synthase (B12-dependent) [K00548; EC 2.1.1.13]

The pathway described above: Cobalamin transport and metabolism - Spongiibacter sp. IMCC21906
KEGG pathway spoi04980
Class: Organismal Systems > Digestive system
